A KEGG organism pathway
Organism: Streptomyces pristinaespiralis (Prokaryotes > Bacteria > Actinomycetota > Streptomyces)
Derived from the reference map by orthology, which does not show that the pathway is active here.

[Reactions]
L-Glutamate => gamma-L-Glutamyl-L-cysteine. ATP + L-Glutamate + L-Cysteine <=> ADP + Orthophosphate + gamma-L-Glutamyl-L-cysteine (R00894, EC 6.3.2.2). Catalysed by glutamate---cysteine ligase: SPRI_0728; glutamate---cysteine ligase / carboxylate-amine ligase: SPRI_0505, SPRI_0531, SPRI_6632.
5-Oxoproline => L-Glutamate. ATP + 5-Oxoproline + 2 H2O <=> ADP + Orthophosphate + L-Glutamate (R00251, EC 3.5.2.9). Catalysed by 5-oxoprolinase (ATP-hydrolysing) subunit A: SPRI_1957.
Glutathione => Glutathione disulfide. Hydrogen peroxide + 2 Glutathione <=> Glutathione disulfide + 2 H2O (R00274, EC 1.11.1.9). Catalysed by glutathione peroxidase: SPRI_6342.
Glutathione => Cys-Gly + L-Glutamate. Glutathione + H2O <=> Cys-Gly + L-Glutamate (R00494, EC 3.4.19.13). Catalysed by gamma-glutamyltranspeptidase / glutathione hydrolase: SPRI_1354, SPRI_1377.
Cys-Gly => Glycine + L-Cysteine. Cys-Gly + H2O <=> L-Cysteine + Glycine (R00899, EC 3.4.11.1, 3.4.11.2). Catalysed by leucyl aminopeptidase: SPRI_5320; aminopeptidase N: SPRI_4873, SPRI_4879, SPRI_5510.
Glutathione + L-Amino acid => (5-L-Glutamyl)-L-amino acid + Cys-Gly. Glutathione + L-Amino acid <=> Cys-Gly + (5-L-Glutamyl)-L-amino acid (R01262, EC 2.3.2.2). Catalysed by gamma-glutamyltranspeptidase / glutathione hydrolase: SPRI_1354, SPRI_1377.
R-S-Glutathione => R-S-Cysteinylglycine + L-Glutamate. R-S-Glutathione + H2O <=> R-S-Cysteinylglycine + L-Glutamate (R03916, EC 2.3.2.2). Catalysed by gamma-glutamyltranspeptidase / glutathione hydrolase: SPRI_1354, SPRI_1377.
R-S-Cysteinylglycine => S-Substituted L-cysteine + Glycine. R-S-Cysteinylglycine + H2O <=> S-Substituted L-cysteine + Glycine (R04951, EC 3.4.11.1, 3.4.11.2). Catalysed by leucyl aminopeptidase: SPRI_5320; aminopeptidase N: SPRI_4873, SPRI_4879, SPRI_5510.
NADP+ => NADPH. Isocitrate + NADP+ <=> 2-Oxoglutarate + CO2 + NADPH + H+ (R00267, EC 1.1.1.42). Catalysed by isocitrate dehydrogenase: SPRI_3067, SPRI_6612.
NADP+ => NADPH. 6-Phospho-D-gluconate + NADP+ <=> D-Ribulose 5-phosphate + CO2 + NADPH + H+ (R01528, EC 1.1.1.44). Catalysed by 6-phosphogluconate dehydrogenase: SPRI_0797, SPRI_3782.
NADP+ => NADPH. beta-D-Glucose 6-phosphate + NADP+ <=> D-Glucono-1,5-lactone 6-phosphate + NADPH + H+ (R02736, EC 1.1.1.363, 1.1.1.49). Catalysed by glucose-6-phosphate 1-dehydrogenase: SPRI_0212, SPRI_5598, SPRI_6650, SPRI_7141.
Putrescine => Spermidine. S-Adenosylmethioninamine + Putrescine <=> 5'-Methylthioadenosine + Spermidine (R01920, EC 2.5.1.16). Catalysed by spermidine synthase: SPRI_3600, SPRI_6355.
Cadaverine => Aminopropylcadaverine. S-Adenosylmethioninamine + Cadaverine <=> 5'-Methylthioadenosine + Aminopropylcadaverine (R08359, EC 2.5.1.16). Catalysed by spermidine synthase: SPRI_3600, SPRI_6355.

Name of this pathway: Glutathione metabolism - Streptomyces pristinaespiralis
KEGG pathway spri00480
Class: Metabolism > Metabolism of other amino acids
